Regulation of seed germination and coleoptile growth under submergence and normal gravity environment

Organism: Lathyrus sativus
Source: Plant Reactome R-LST-9826782; GO: gravitropism (GO:0009630)

Inferred computationally, by protein orthology, from the curated rice pathway; names of forms and residue numbers follow that pathway's proteins.

Parent pathway: Gravitropism under normal or artificial gravity environments

Steps (the source gives no order; links and order are inferred where one step's product is used by another):

Step 1. Expression of OSTCP18
Outputs: gene-LATHSAT_LOCUS16686
Location: nucleoplasm
Leads to: step 2

Step 2. Expression of OSERF32
Outputs: Homologues of OSERF32
Location: nucleoplasm
Activated by: gene-LATHSAT_LOCUS16686
Where:
  Homologues of OSERF32 = any of gene-LATHSAT_LOCUS10259, gene-LATHSAT_LOCUS13719
Leads to: step 12

Step 3. Expression of EREBP129
Outputs: EREBP129 (gene-LATHSAT_LOCUS25565)
Location: nucleoplasm
Leads to: step 9

Step 4. Expression of OSERF103
Outputs: gene-LATHSAT_LOCUS29602
Location: nucleoplasm
Leads to: step 5

Step 5. Expression of OSERF104
Outputs: gene-LATHSAT_LOCUS29602
Location: nucleoplasm
Activated by: gene-LATHSAT_LOCUS29602

Step 6. Expression of OSH1
Outputs: gene-LATHSAT_LOCUS22614
Location: nucleoplasm
Leads to: step 12

Step 7. Expression of OSH15
Outputs: OSH15 (gene-LATHSAT_LOCUS22614)
Location: nucleoplasm
Leads to: step 9

Step 8. Expression of PCF8
Outputs: Homologues of PCF8
Location: nucleoplasm
Where:
  Homologues of PCF8 = any of PCF8 (gene-LATHSAT_LOCUS30363), PCF8 (gene-LATHSAT_LOCUS706)
Leads to: step 9

Step 9. Expression of OSH71
Outputs: OSH71 (gene-LATHSAT_LOCUS25085)
Location: nucleoplasm
Activated by: EREBP129 (gene-LATHSAT_LOCUS25565) | Homologues of PCF8 | OSH15 (gene-LATHSAT_LOCUS22614) | OSH71 (gene-LATHSAT_LOCUS25085)

Step 10. Expression of OSWRKY71
Outputs: Homologues of Os06g0649000
Location: nucleoplasm
Where:
  Homologues of Os06g0649000 = any of gene-LATHSAT_LOCUS21498, gene-LATHSAT_LOCUS5044, gene-LATHSAT_LOCUS22739
Leads to: step 12

Step 11. Expression of OSWRKY74
Outputs: Homologues of OSWRKY74
Location: nucleoplasm
Where:
  Homologues of OSWRKY74 = any of gene-LATHSAT_LOCUS31273, gene-LATHSAT_LOCUS20581
Leads to: step 12

Step 12. Expression of OSBBX6
Outputs: Homologues of OsBBX6
Location: nucleoplasm
Activated by: Homologues of DREB1G | Homologues of OSERF32 | gene-LATHSAT_LOCUS22614 | Homologues of Os06g0649000 | Homologues of OSWRKY74
Where:
  Homologues of OsBBX6 = any of gene-LATHSAT_LOCUS22161, gene-LATHSAT_LOCUS22501
  Homologues of DREB1G = any of DREB1G (gene-LATHSAT_LOCUS2250), DREB1G (gene-LATHSAT_LOCUS16324), DREB1G (gene-LATHSAT_LOCUS2257), DREB1G (gene-LATHSAT_LOCUS2248), DREB1G (gene-LATHSAT_LOCUS8484), DREB1G (gene-LATHSAT_LOCUS26005), DREB1G (gene-LATHSAT_LOCUS2252), DREB1G (gene-LATHSAT_LOCUS8483), DREB1G (gene-LATHSAT_LOCUS2258), DREB1G (gene-LATHSAT_LOCUS2256), DREB1G (gene-LATHSAT_LOCUS2247)

Step 13. Expression of OsJMJ-C4
Outputs: Homologues of OsJMJ-C4
Location: nucleoplasm
Where:
  Homologues of OsJMJ-C4 = any of gene-LATHSAT_LOCUS26584, gene-LATHSAT_LOCUS26583, gene-LATHSAT_LOCUS26585

Step 14. Expression of DCA1
Outputs: gene-LATHSAT_LOCUS12647
Location: nucleoplasm

Step 15. Expression of Os02g0646200
Outputs: Homologues of OsBBX6
Location: nucleoplasm

Step 16. Expression of Os05g0589400
Outputs: Homologues of Os05g0589400
Location: nucleoplasm
Where:
  Homologues of Os05g0589400 = any of gene-LATHSAT_LOCUS31389, gene-LATHSAT_LOCUS3462

Step 17. Expression of OSERF20
Outputs: Homologues of OSERF20
Location: nucleoplasm
Where:
  Homologues of OSERF20 = any of gene-LATHSAT_LOCUS16325, gene-LATHSAT_LOCUS26004

Step 18. Expression of OSCOL16
Outputs: Homologues of OSCOL16
Location: nucleoplasm
Where:
  Homologues of OSCOL16 = any of gene-LATHSAT_LOCUS26462, gene-LATHSAT_LOCUS31507

Step 19. Expression of OSMYB48
Outputs: Homologues of OSMYB48
Location: nucleoplasm
Where:
  Homologues of OSMYB48 = any of gene-LATHSAT_LOCUS5533, gene-LATHSAT_LOCUS28221

Step 20. Expression of OSMYB61
Outputs: Homologues of OsMYB61
Location: nucleoplasm
Where:
  Homologues of OsMYB61 = any of gene-LATHSAT_LOCUS13150, gene-LATHSAT_LOCUS25144, gene-LATHSAT_LOCUS25178, gene-LATHSAT_LOCUS13174

Step 21. Expression of HSFB4A
Outputs: HSFB4A (gene-LATHSAT_LOCUS21264)
Location: nucleoplasm

Step 22. Expression of HOX12
Outputs: HOX12/ OsGT1 (gene-LATHSAT_LOCUS8910)
Location: nucleoplasm

Step 23. Expression of OSMYB55
Outputs: Homologues of OSMYB55/OsPL
Location: nucleoplasm
Where:
  Homologues of OSMYB55/OsPL = any of gene-LATHSAT_LOCUS3479, gene-LATHSAT_LOCUS22619

Step 24. Expression of OsbHLH96
Outputs: Homologues of OsbHLH96
Location: nucleoplasm
Where:
  Homologues of OsbHLH96 = any of gene-LATHSAT_LOCUS6842, gene-LATHSAT_LOCUS21134, gene-LATHSAT_LOCUS13351, gene-LATHSAT_LOCUS24994

Step 25. Expression of OsYABBY6
Outputs: Homologues of OsYABBY6
Location: nucleoplasm
Where:
  Homologues of OsYABBY6 = any of OsYABBY6 (gene-LATHSAT_LOCUS27935), OsYABBY6 (gene-LATHSAT_LOCUS4943)

Members (53): gene-LATHSAT_LOCUS10259, gene-LATHSAT_LOCUS12647, gene-LATHSAT_LOCUS13150, gene-LATHSAT_LOCUS13174, gene-LATHSAT_LOCUS13351, gene-LATHSAT_LOCUS13719, gene-LATHSAT_LOCUS16324, gene-LATHSAT_LOCUS16325, gene-LATHSAT_LOCUS16686, gene-LATHSAT_LOCUS20581, gene-LATHSAT_LOCUS21134, gene-LATHSAT_LOCUS21264, gene-LATHSAT_LOCUS21498, gene-LATHSAT_LOCUS22161, gene-LATHSAT_LOCUS2247, gene-LATHSAT_LOCUS2248, gene-LATHSAT_LOCUS2250, gene-LATHSAT_LOCUS22501, gene-LATHSAT_LOCUS2252, gene-LATHSAT_LOCUS2256, gene-LATHSAT_LOCUS2257, gene-LATHSAT_LOCUS2258, gene-LATHSAT_LOCUS22614, gene-LATHSAT_LOCUS22619, gene-LATHSAT_LOCUS22739, gene-LATHSAT_LOCUS24994, gene-LATHSAT_LOCUS25085, gene-LATHSAT_LOCUS25144, gene-LATHSAT_LOCUS25178, gene-LATHSAT_LOCUS25565, gene-LATHSAT_LOCUS26004, gene-LATHSAT_LOCUS26005, gene-LATHSAT_LOCUS26462, gene-LATHSAT_LOCUS26583, gene-LATHSAT_LOCUS26584, gene-LATHSAT_LOCUS26585, gene-LATHSAT_LOCUS27935, gene-LATHSAT_LOCUS28221, gene-LATHSAT_LOCUS29602, gene-LATHSAT_LOCUS30363, gene-LATHSAT_LOCUS31273, gene-LATHSAT_LOCUS31389, gene-LATHSAT_LOCUS31507, gene-LATHSAT_LOCUS3462, gene-LATHSAT_LOCUS3479, gene-LATHSAT_LOCUS4943, gene-LATHSAT_LOCUS5044, gene-LATHSAT_LOCUS5533, gene-LATHSAT_LOCUS6842, gene-LATHSAT_LOCUS706, gene-LATHSAT_LOCUS8483, gene-LATHSAT_LOCUS8484, gene-LATHSAT_LOCUS8910